Organism: Daucus carota
Source: MapMan bin assignment (PLAZA 5.0)

Genes assigned to this bin (2):
- DCAR_007018
- DCAR_012430

MapMan bin: RNA processing > pre-mRNA splicing > U2-type-intron-specific major spliceosome > U1 small nuclear ribonucleoprotein particle (snRNP) > protein factor (U1C)
Identifier: 16.2.1.1.3
Parent bin: RNA processing > pre-mRNA splicing > U2-type-intron-specific major spliceosome > U1 small nuclear ribonucleoprotein particle (snRNP)
